Nicotinate and nicotinamide metabolism - Monoraphidium neglectum
KEGG pathway mng00760
Organism: Monoraphidium neglectum (Eukaryotes > Plants > Green algae > Chlorophyceae)
Genes are placed on KEGG's reference pathway by orthology. The organism may not use every step.
Class: Metabolism > Metabolism of cofactors and vitamins

## NAD biosynthesis, aspartate => quinolinate => NAD (module M00115, complete in this genome)
1) L-Aspartate => Iminoaspartate. L-Aspartate + Oxygen <=> Iminoaspartate + Hydrogen peroxide (R00481, EC 1.4.3.16). Catalysed by L-aspartate oxidase: MNEG_3104, MNEG_3658.
2) Iminoaspartate => Quinolinate. Quinolinate + 2 H2O + Orthophosphate <=> Iminoaspartate + Glycerone phosphate (R04292, EC 2.5.1.72). Catalysed by quinolinate synthase: MNEG_6827.
3) Quinolinate => Nicotinate D-ribonucleotide. Nicotinate D-ribonucleotide + Diphosphate + CO2 <=> Quinolinate + 5-Phospho-alpha-D-ribose 1-diphosphate (R03348, EC 2.4.2.19). Catalysed by nicotinate-nucleotide pyrophosphorylase (carboxylating): MNEG_6298.
4) Nicotinate D-ribonucleotide <=> Deamino-NAD+. ATP + Nicotinate D-ribonucleotide <=> Diphosphate + Deamino-NAD+ (R03005, EC 2.7.7.1, 2.7.7.18). Catalysed by nicotinamide mononucleotide adenylyltransferase: MNEG_13322.
5) Deamino-NAD+ => NAD+. ATP + Deamino-NAD+ + L-Glutamine + H2O <=> AMP + Diphosphate + NAD+ + L-Glutamate (R00257, EC 6.3.5.1). Catalysed by NAD+ synthase (glutamine-hydrolysing): MNEG_0452.

## Further reactions
  Nicotinate D-ribonucleotide => Nicotinate D-ribonucleoside. Nicotinate D-ribonucleotide + H2O <=> Nicotinate D-ribonucleoside + Orthophosphate (R03346, EC 3.1.3.5, 3.1.3.-). Catalysed by 5'-nucleotidase: MNEG_3918; 5'/3'-nucleotidase: MNEG_0554; IMP and pyridine-specific 5'-nucleotidase: MNEG_6875.
  Deamino-NAD+ => Nicotinate D-ribonucleotide. Deamino-NAD+ + H2O <=> AMP + Nicotinate D-ribonucleotide (R03004, EC 3.6.1.22). Catalysed by NAD+ diphosphatase: MNEG_1328.
  NAD+ => Nicotinamide D-ribonucleotide. NAD+ + H2O <=> AMP + Nicotinamide D-ribonucleotide (R00103, EC 3.6.1.22). Catalysed by NAD+ diphosphatase: MNEG_1328.
  Nicotinamide D-ribonucleotide <=> NAD+. ATP + Nicotinamide D-ribonucleotide <=> Diphosphate + NAD+ (R00137, EC 2.7.7.1, 2.7.7.18). Catalysed by nicotinamide mononucleotide adenylyltransferase: MNEG_13322.
  NAD+ => NADP+. ATP + NAD+ <=> ADP + NADP+ (R00104, EC 2.7.1.23). Catalysed by NAD+ kinase: MNEG_14398, MNEG_2331, MNEG_5444.
  NAD+ => Nicotinamide. NAD+ + Histone N6-acetyl-L-lysine + H2O <=> Nicotinamide + Histone-L-lysine + O-Acetyl-ADP-ribose + H+ (R10633, EC 2.3.1.286). Catalysed by NAD-dependent protein deacetylase sirtuin 2: MNEG_2330, MNEG_2628; NAD-dependent protein deacetylase/lipoamidase sirtuin 4: MNEG_1281; NAD-dependent protein deacetylase sirtuin 5: MNEG_13406; NAD-dependent protein deacetylase sirtuin 6: MNEG_8254.
  NAD+ => Nicotinamide. NAD+ + Protein N6-acetyl-L-lysine + H2O <=> Nicotinamide + Protein lysine + O-Acetyl-ADP-ribose + H+ (R10634, EC 2.3.1.286). Catalysed by NAD-dependent protein deacetylase sirtuin 2: MNEG_2330, MNEG_2628; NAD-dependent protein deacetylase/lipoamidase sirtuin 4: MNEG_1281; NAD-dependent protein deacetylase sirtuin 5: MNEG_13406; NAD-dependent protein deacetylase sirtuin 6: MNEG_8254.
  Nicotinamide D-ribonucleotide <=> Nicotinamide. Nicotinamide D-ribonucleotide + Diphosphate <=> Nicotinamide + 5-Phospho-alpha-D-ribose 1-diphosphate (R01271, EC 2.4.2.12). Catalysed by nicotinamide phosphoribosyltransferase: MNEG_14764.
  Nicotinamide D-ribonucleotide => Nicotinamide-beta-riboside. Nicotinamide D-ribonucleotide + H2O <=> Nicotinamide-beta-riboside + Orthophosphate (R02323, EC 3.1.3.5, 3.1.3.-). Catalysed by 5'-nucleotidase: MNEG_3918; 5'/3'-nucleotidase: MNEG_0554; IMP and pyridine-specific 5'-nucleotidase: MNEG_6875.

## Modules complete in this genome
  NAD biosynthesis, aspartate => quinolinate => NAD (M00115)
